Peptidoglycan recycling in Sandaracinobacteroides saxicola

Class: Cell wall biogenesis. Proteins placed by automatic annotation (unreviewed entries).

Member: anhydro-N-acetylmuramic acid kinase (EC 2.7.1.170). Genes: anmK (H3309_09725, A0A7G5IEA3)
  1,6-anhydro-N-acetyl-beta-muramate + ATP + H2O = N-acetyl-D-muramate 6-phosphate + ADP + H(+) [RHEA:24952]
